A KEGG organism pathway
Organism: Legionella sainthelensi (Prokaryotes > Bacteria > other Gammaproteobacteria > Legionella)
Genes are placed on KEGG's reference pathway by orthology. The organism may not use every step.

## Reactions
* L-Aspartate => 4-Phospho-L-aspartate. ATP + L-Aspartate <=> ADP + 4-Phospho-L-aspartate (R00480, EC 2.7.2.4). Catalysed by bifunctional diaminopimelate decarboxylase / aspartate kinase: CAB17_09710.
* Pyruvate + L-Aspartate 4-semialdehyde => (2S,4S)-4-Hydroxy-2,3,4,5-tetrahydrodipicolinate. L-Aspartate 4-semialdehyde + Pyruvate <=> (2S,4S)-4-Hydroxy-2,3,4,5-tetrahydrodipicolinate + H2O (R10147, EC 4.3.3.7). Catalysed by 4-hydroxy-tetrahydrodipicolinate synthase: CAB17_07345.
* (2S,4S)-4-Hydroxy-2,3,4,5-tetrahydrodipicolinate => 2,3,4,5-Tetrahydrodipicolinate. 2,3,4,5-Tetrahydrodipicolinate + NAD+ + H2O <=> (2S,4S)-4-Hydroxy-2,3,4,5-tetrahydrodipicolinate + NADH + H+ (R04198, EC 1.17.1.8). Catalysed by 4-hydroxy-tetrahydrodipicolinate reductase: CAB17_03145.
* (2S,4S)-4-Hydroxy-2,3,4,5-tetrahydrodipicolinate => 2,3,4,5-Tetrahydrodipicolinate. 2,3,4,5-Tetrahydrodipicolinate + NADP+ + H2O <=> (2S,4S)-4-Hydroxy-2,3,4,5-tetrahydrodipicolinate + NADPH + H+ (R04199, EC 1.17.1.8). Catalysed by 4-hydroxy-tetrahydrodipicolinate reductase: CAB17_03145.

## Other genes on the map
* CAB17_07125: aspartate-semialdehyde dehydrogenase [K00133; EC 1.2.1.11]

Name of this pathway: Monobactam biosynthesis - Legionella sainthelensi
KEGG pathway lsh00261
Class: Metabolism > Biosynthesis of other secondary metabolites
